Organism: Punica granatum
Source: MapMan bin assignment (PLAZA 5.0)

Assembly and nuclear import (6):
PGR083G1716, PGR083G1123, PGR119G0195, PGR031G2095, PGR031G3778, PGR083G1673

Phosphorylation/dephosphorylation (9):
PGR119G0247, PGR042G1575, PGR004G1493, PGR004G2712, PGR119G0358, PGR102G0086, PGR044G0895, PGR004G2675, PGR119G0324

Initiation (27):
PGR004G1049, PGR004G1760, PGR031G0486, PGR031G1279, PGR031G2636, PGR031G3010, PGR042G0359, PGR042G1492, PGR042G2745, PGR042G2992, PGR042G3224, PGR044G0219, PGR044G0498, PGR044G2468, PGR083G0229, PGR083G0538, PGR083G0814, PGR083G2637, PGR083G2767, PGR102G0701, PGR102G0753, PGR102G1062, PGR102G1806, PGR119G0371, PGR119G0475,
PGR142G1386, PGR142G2026

Co-activation (76):
PGR102G0591, PGR042G3747, PGR004G0168, PGR031G2980, PGR102G1307, PGR044G2296, PGR083G1700, PGR142G0496, PGR004G1665, PGR004G2098, PGR042G0425, PGR004G0513, PGR119G0909, PGR119G2029, PGR042G2704, PGR142G1725, PGR102G2828, PGR044G1110, PGR004G2024, PGR119G1363, PGR044G1228, PGR142G4331, PGR004G1815, PGR044G0522, PGR083G0267,
PGR042G3669, PGR142G3547, PGR031G1684, PGR142G0252, PGR102G2481, PGR119G0322, PGR142G2894, PGR031G2275, PGR044G2306, PGR119G1457, PGR119G1290, PGR044G0510, PGR119G2289, PGR102G1194, PGR031G2937, PGR083G1823, PGR142G0147, PGR142G1966, PGR083G1473, PGR119G2145, PGR042G1747, PGR142G0662, PGR142G0084, PGR031G3734, PGR083G0776,
PGR042G2175, PGR083G0973, PGR083G0606, PGR083G1688, PGR119G0518, PGR042G2144, PGR083G0298, PGR083G0185, PGR031G2059, PGR044G1495, PGR142G1033, PGR044G1887, PGR042G0360, PGR142G0490, PGR031G1138, PGR042G0049, PGR142G4403, PGR004G2245, PGR119G1942, PGR102G2175, PGR102G0742, PGR102G3358, PGR042G1688, PGR142G4380, PGR042G1415,
PGR102G3102

Elongation (20):
PGR004G1051, PGR004G1556, PGR031G2068, PGR031G2695, PGR042G1300, PGR042G1363, PGR042G1591, PGR042G3292, PGR044G1486, PGR044G1537, PGR044G2204, PGR083G1171, PGR102G0015, PGR119G0479, PGR119G1728, PGR142G0829, PGR142G2001, PGR142G2170, PGR142G3183, PGR142G4460

Termination (9):
PGR004G0972, PGR031G1666, PGR083G2406, PGR102G0095, PGR102G3015, PGR102G3033, PGR119G1314, PGR142G0868, PGR142G1677

Upstream pausing (1):
PGR031G3499

MapMan bin: RNA biosynthesis > RNA polymerase II-dependent transcription
Identifier: 15.3
Parent bin: RNA biosynthesis
Child terms with annotated genes: RNA biosynthesis > RNA polymerase II-dependent transcription > RNA polymerase-II assembly and nuclear import (6); RNA biosynthesis > RNA polymerase II-dependent transcription > RNA polymerase-II phosphorylation/dephosphorylation (9); RNA biosynthesis > RNA polymerase II-dependent transcription > transcription initiation (27); RNA biosynthesis > RNA polymerase II-dependent transcription > transcription co-activation (76); RNA biosynthesis > RNA polymerase II-dependent transcription > transcription elongation (20); RNA biosynthesis > RNA polymerase II-dependent transcription > transcription termination (9); RNA biosynthesis > RNA polymerase II-dependent transcription > upstream transcription pausing (1)
